A KEGG organism pathway
Organism: Streptomyces secundicynarae (Prokaryotes > Bacteria > Actinomycetota > Streptomyces)
Genes are placed on KEGG's reference pathway by orthology. The organism may not use every step.
Only part of this genome's gene assignments is listed here.

[Genes]
- ruvC (ABZO29_36590): crossover junction endodeoxyribonuclease RuvC [K01159; EC 3.1.21.10]
- dnaB (ABZO29_22610): replicative DNA helicase [K02314; EC 5.6.2.3]
- dnaG (ABZO29_29650): DNA primase [K02316; EC 2.7.7.101]
- polA (ABZO29_33445): DNA polymerase I [K02335; EC 2.7.7.7]
- dnaE (ABZO29_33050): DNA polymerase III subunit alpha [K02337; EC 2.7.7.7]
- dnaN (ABZO29_22445): DNA polymerase III subunit beta [K02338; EC 2.7.7.7]
- recA (ABZO29_13545): recombination protein RecA [K03553]
- recX (ABZO29_13540): regulatory protein [K03565]
- recO (ABZO29_29395): DNA repair protein RecO (recombination protein O) [K03584]
- recN (ABZO29_34970): DNA repair protein RecN (Recombination protein N) [K03631]

This pathway is Homologous recombination - Streptomyces secundicynarae.
KEGG pathway ssec03440
Class: Genetic Information Processing > Replication and repair
